Pantothenate/CoA biosynthesis in Alicycliphilus denitrificans K601

Genome GCF_000204645.1 (Betaproteobacteria); 6 of 13 orthologous groups present.

- PanB, Ketopantoate hydroxymethyltransferase (COG0413; EC 2.1.2.11): ALIDE2_RS05045 (WP_013520226.1, 294 aa)
- PanE, Ketopantoate reductase (COG1893; EC 1.1.1.169): ALIDE2_RS17870 (WP_013518208.1, 316 aa)
- PanC, Pantothenate synthetase (pantoate--beta-alanine ligase, AMP-forming) (COG0414; EC 6.3.2.1): ALIDE2_RS05040 (WP_013520227.1, 283 aa)
- CoaBC, Phosphopantothenoylcysteine synthetase (COG0452; EC 4.1.1.36;EC 6.3.2.5): ALIDE2_RS18795 (WP_013517980.1, 408 aa)
- CoaD, Phosphopantetheine adenylyltransferase (COG0669; EC 2.7.7.3): ALIDE2_RS04940 (WP_013520247.1, 162 aa)
- CoaE, Dephospho-CoA kinase (COG0237; EC 2.7.1.24): ALIDE2_RS04340 (WP_013517806.1, 204 aa)
Not found in this genome: PanD (COG0853), GadA (COG0076), aPPS (COG1701), CoaA (COG1072), PanK (COG5146), PoK (COG1829), CAB4 (COG1019)
